One subsystem of 2739433.3 (emmamglass/ProbioticsAndWomensHealth), a genome-scale metabolic model of Erythrobacter mangrovi: 8 reactions and 21 genes.
The model file names no subsystems; reactions are grouped by the subsystem or pathway that their identifiers have in BiGG, VMH, KEGG or MetaCyc, so a group may be only a fragment of its pathway.
Gene identifiers with a prefix, such as emv:HQR01_04220, appear to be sequence matches in KEGG and can belong to other species.

- Ethylnitronate + FMNH2 + O2 + H+ ⇌ FMN + Acetaldehyde + Nitrite + H2O in the cytosol. ethylnitronate:oxygen 2-oxidoreductase (nitrite-forming) (EC 1.13.12.16), encoded by emv:HQR01_04220 or sphk:SKP52_24450 or reh:H16_B0401 or emv:HQR01_10060 or emv:HQR01_08840.
- 2 H2O + NH3 + 6 Cytochrome c3+ ⇌ 7 H+ + Nitrite + 6 Cytochrome c2+ in the cytosol. ammonia:ferricytochrome-c oxidoreductase (EC 1.7.2.2), encoded by sed:SeD_A4675 or prag:EKN56_20175.
- 3 NADH + 4 H+ + Nitrite → NH4OH + H2O + 3 NAD in the cytosol. ammonium-hydroxide:NADP+ oxidoreductase (EC 1.7.1.4), encoded by aprs:BI364_15200 or emv:HQR01_12885 or spmi:K663_03450 or emv:HQR01_12890.
- H+ + Nitrite + Cytochrome c2+ ⇌ NO + H2O + Cytochrome c3+ in the cytosol. Nitrite Reductase (No-Forming) (EC 1.7.2.1), encoded by nga:Ngar_c28950 or bbet:F8237_02480 or oca:OCAR_7249 or put:PT7_3282.
- Oxidized azurin + H2O + NO ⇌ Reduced azurin + H+ + Nitrite in the cytosol. Nitric-Oxide:Oxidized Azurin Oxidoreductase (EC 1.7.2.1), encoded by nga:Ngar_c28950 or bbet:F8237_02480 or oca:OCAR_7249 or put:PT7_3282.
- Carbamate + ATP ⇌ ADP + Carbamoylphosphate in the cytosol. ATP:carbamate phosphotransferase (EC 2.7.2.2), encoded by emv:HQR01_09090 or haxi:HAALTHF_04080n or emv:HQR01_09080.
- N2 + 16 H2O + 16 ATP + 8 Reducedferredoxin ⇌ 16 ADP + 16 Phosphate + 2 NH3 + 6 H+ + 8 Oxidizedferredoxin + H2 in the cytosol. reduced ferredoxin:dinitrogen oxidoreductase (ATP-hydrolysing) (EC 1.18.6.1), encoded by rcp:RCAP_rcc02236.
- R-CN + 2 H2O ⇌ NH3 + Carboxylic acid in the cytosol. Nitrile aminohydrolase (EC 3.5.5.1, 3.5.5.2, 3.5.5.5), encoded by emv:HQR01_04175 or emv:HQR01_10800.

Subsystem: Nitrogen metabolism